Predicted complex CDC1-EPS1-GDA1-KEX1 and others
Organism: Saccharomyces cerevisiae S288C
Complex Portal accession: CPX-27989

Components:
KEX1 (Pheromone-processing carboxypeptidase KEX1, UniProt P09620)
VAN1 (Mannan polymerase I complex VAN1 subunit, UniProt P23642)
GDA1 (Guanosine-diphosphatase, UniProt P32621)
EPS1 (ER-retained PMA1-suppressing protein 1, UniProt P40557)
CDC1 (Cell division control protein 1, UniProt P40986)
MNN5 (Alpha-1,2-mannosyltransferase MNN5, UniProt P46982)

Evidence: machine learning method evidence used in automatic assertion (ECO:0008004)